# RNA polymerase - Thermothielavioides terrestris
KEGG pathway ttt03020
Organism: Thermothielavioides terrestris (Eukaryotes > Fungi > Ascomycetes > Sordariomycetes)
The steps and any description are KEGG's general ones. This genome's genes are matched to them by orthology.
Class: Genetic Information Processing > Transcription

[Genes]
THITE_2110960: hypothetical protein [K03010; EC 2.7.7.6]
THITE_2121340: hypothetical protein [K03006; EC 2.7.7.6]
THITE_2124530: hypothetical protein [K03011]
THITE_2108460: hypothetical protein [K03008]
THITE_2150040: hypothetical protein [K03012]
THITE_2112268: hypothetical protein [K03015]
THITE_2118310: hypothetical protein [K03017]
THITE_2123824: hypothetical protein [K03021; EC 2.7.7.6]
THITE_2110899: hypothetical protein [K03018; EC 2.7.7.6]
THITE_2118800: hypothetical protein [K03020]
THITE_2114056: hypothetical protein [K03027]
THITE_2123067: hypothetical protein [K03023]
THITE_2106710: hypothetical protein [K03026]
THITE_2122199: hypothetical protein [K03025]
THITE_2116185: hypothetical protein [K03024]
THITE_2112289: hypothetical protein [K03022]
THITE_2060065: hypothetical protein [K25304]
THITE_2112787: hypothetical protein [K03019]
THITE_2121926: hypothetical protein [K03002; EC 2.7.7.6]
THITE_2124200: hypothetical protein [K02999; EC 2.7.7.6]
THITE_2017867: hypothetical protein [K03000]
THITE_2109250: hypothetical protein [K03004]
THITE_2119848: hypothetical protein [K03005]
THITE_2170468: hypothetical protein [K03013]
THITE_2119818: hypothetical protein [K03014]
THITE_2128764: hypothetical protein [K03016]
THITE_2114571: hypothetical protein [K03009]
THITE_2121415: hypothetical protein [K03007]
